butanol and isobutanol biosynthesis (engineered) in Corynebacterium pseudopelargi
Subsystem of Corynebacterium-Pseudopelargi (paromita98/RECONSTRUCTION-OF-GENOME-SCALE-METABOLIC-MODEL), a genome-scale metabolic model of Corynebacterium pseudopelargi. It holds 27 reactions and 5 genes.

- H2O + O2 + Glycine => H2O2 + Glyoxalate + NH3 in the cytosol. glycine:oxygen oxidoreductase (deaminating) (EC 1.4.3.3, 1.4.3.19), encoded by NZ_CP033898_1_62856_60928.
- NAD + Ethanol <=> H+ + NADH + Acetaldehyde in the cytosol. Ethanol:NAD+ oxidoreductase (EC 1.1.1.1), no gene assigned.
- NAD + D-erythro-3-Methylmalate => CO2 + NADH + 2-Oxobutyrate in the cytosol. (2R,3S)-3-methylmalate:NAD+ oxidoreductase (EC 1.1.1.85), encoded by NZ_CP033898_1_1375595_1374585.
- NAD + Glycerol <=> H+ + NADH + D-Glyceraldehyde in the cytosol. Glycerol:NAD+ oxidoreductase (EC 1.1.1.21, 1.1.1.139), encoded by NZ_CP033898_1_1696358_1695549.
- NAD + Retinol <=> H+ + NADH + Retinal in the cytosol. Retinol:NAD+ oxidoreductase (EC 1.1.1.105), encoded by NZ_CP033898_1_7970_8752.
- H+ + NADH + Propanal <=> NAD + Optal in the cytosol. Propane-1,3-diol:NAD+ 1-oxidoreductase (EC 1.1.1.1), no gene assigned.
- NAD + 2-phenylethanol <=> H+ + NADH + alpha-Tolualdehyde in the cytosol. Phenylethylalcohol:NAD+ oxidoreductase (EC 1.1.1.90), no gene assigned.
- H+ + 3MOP => CO2 + 2-Methylbutanal in the cytosol. (3S)-3-Methyl-2-oxopentanoate carboxy-lyase (EC 4.1.1.72), no gene assigned.
- NAD + Tyrosol <=> H+ + NADH + 4-Hydroxyphenylacetaldehyde in the cytosol. 4-Hydroxyphenylethanol:NAD+ oxidoreductase (EC 1.1.1.90), no gene assigned.
- NAD + 3-Isopropylmalate <=> H+ + NADH + 2-isopropyl-3-oxosuccinate in the cytosol. 3-Isopropylmalate:NAD+ oxidoreductase (EC 1.1.1.85), encoded by NZ_CP033898_1_1375595_1374585.
- NAD + 5beta-Cholestane-3alpha,7alpha,26-triol <=> H+ + NADH + 3alpha,7alpha-Dihydroxy-5beta-cholestan-26-al in the cytosol. rxn03282 (EC 1.1.1.1), no gene assigned.
- NAD + 3,4-Dihydroxyphenylethyleneglycol <=> H+ + NADH + 3,4-Dihydroxymandelaldehyde in the cytosol. 3,4-Dihydroxyphenylethyleneglycol:NAD+ oxidoreductase (EC 1.1.1.1), no gene assigned.
- NAD + Isoamyl alcohol <=> H+ + NADH + 3-Methylbutanal in the cytosol. 3-Methylbutanol:NAD(P) oxidoreductase (EC 1.1.1.1), no gene assigned.
- H2O + O2 + D-Alanine => Pyruvate + H2O2 + NH3 in the cytosol. D-alanine:oxygen oxidoreductase (deaminating) (EC 1.4.3.3, 1.4.3.19), encoded by NZ_CP033898_1_62856_60928.
- H+ + Pyruvate + TPP => CO2 + 2-Hydroxyethyl-ThPP in the cytosol. pyruvate:thiamin diphosphate acetaldehydetransferase (decarboxylating) (EC 1.2.4.1), encoded by NZ_CP033898_1_1387383_1385671.
- H2O + O2 + Sarcosine => H2O2 + Glyoxalate + Methanamine in the cytosol. sarcosine:oxygen oxidoreductase (deaminating) (EC 1.4.3.3, 1.4.3.19), encoded by NZ_CP033898_1_62856_60928.
- H2O + O2 + N-Ethylglycine => H2O2 + Glyoxalate + Ethylamine in the cytosol. N-ethylglycine:oxygen oxidoreductase (deaminating) (EC 1.4.3.3, 1.4.3.19), encoded by NZ_CP033898_1_62856_60928.
- NAD + 1-Naphthalenemethanol <=> H+ + NADH + 1-Naphthaldehyde in the cytosol. 1-hydroxymethylnaphthalene:NAD+ oxidoreductase (EC 1.1.1.1), no gene assigned.
- NAD + (2-Naphthyl)methanol <=> H+ + NADH + 2-Naphthaldehyde in the cytosol. (2-naphthyl)methanol:NAD+ oxidoreductase (EC 1.1.1.1), no gene assigned.
- H+ + NADH + Chloral hydrate => H2O + NAD + Trichloroethanol in the cytosol. Trichloroethanol:NAD+ oxidoreductase (EC 1.1.1.1), no gene assigned.
- NAD + 3-Isopropylmalate => CO2 + NADH + 4MOP in the cytosol. 3-isopropylmalate dehydrogenase (EC 1.1.1.85), encoded by NZ_CP033898_1_1375595_1374585.
- H+ + NADH + Aldophosphamide <=> NAD + Alcophosphamide in the cytosol. alcophosphamide:NAD+ oxidoreductase (EC 1.1.1.1), no gene assigned.
- NAD + 2-Phenyl-1,3-propanediol monocarbamate <=> H+ + NADH + 3-Carbamoyl-2-phenylpropionaldehyde in the cytosol. 2-phenyl-1,3-propanediol monocarbamate:NAD+ oxidoreductase (EC 1.1.1.1), no gene assigned.
- NAD + 4-Hydroxy-5-phenyltetrahydro-1,3-oxazin-2-one <=> H+ + NADH + 5-Phenyl-1,3-oxazinane-2,4-dione in the cytosol. 4-hydroxy-5-phenyltetrahydro-1,3-oxazin-2-one:NAD+ oxidoreductase (EC 1.1.1.1), no gene assigned.
- NAD + trans-3-Chloro-2-propene-1-ol <=> H+ + NADH + 3-Chloroallyl aldehyde in the cytosol. trans-3-Chloro-2-propene-1-ol:NAD+ oxidoreductase (EC 1.1.1.1), no gene assigned.
- NAD + cis-3-Chloro-2-propene-1-ol <=> H+ + NADH + cis-3-Chloroallyl aldehyde in the cytosol. cis-3-Chloro-2-propene-1-ol:NAD+ oxidoreductase (EC 1.1.1.1), no gene assigned.
- O2 + Glycine => H+ + H2O2 + Iminoglycine in the cytosol. glycine oxidase (EC 1.4.3.3, 1.4.3.19), encoded by NZ_CP033898_1_62856_60928.

Genes: NZ_CP033898_1_1387383_1385671, NZ_CP033898_1_62856_60928, NZ_CP033898_1_1375595_1374585, NZ_CP033898_1_1696358_1695549, NZ_CP033898_1_7970_8752